Amino acid metabolism

Organism: Quercus suber
Source: Plant Reactome R-QSU-2744343; GO: amino acid metabolic process (GO:0006520)

Inferred computationally, by protein orthology, from the curated rice pathway; names of forms and residue numbers follow that pathway's proteins.

Parent pathway: Metabolism and regulation
Child pathways:
- Citrulline-nitric oxide cycle
- Methionine salvage pathway
- S-adenosyl-L-methionine cycle
- S-methylmethionine cycle
- Amino acid biosynthesis
- Amino acid catabolism

Participating genes (sub-pathways included) (277): LOC111986756, LOC112004508, LOC112005719, LOC112007462, LOC112007481, LOC112007657, LOC112011622, LOC112013244, LOC112015066, LOC112015070, LOC112017867, LOC112021210, LOC112023739, LOC112024944, LOC112026171, LOC112026173, LOC112027005, LOC112027895, LOC112028645, LOC112032025, LOC112032064, LOC112032193, LOC112040572, LOC112040636, gene-CFP56_02050, gene-CFP56_02267, gene-CFP56_03545, gene-CFP56_05009, gene-CFP56_05123, gene-CFP56_05145, gene-CFP56_05259, gene-CFP56_05266, gene-CFP56_05267, gene-CFP56_05269, gene-CFP56_05280, gene-CFP56_05310, gene-CFP56_05482, gene-CFP56_05647, gene-CFP56_05843, gene-CFP56_05844, gene-CFP56_06012, gene-CFP56_06076, gene-CFP56_06447, gene-CFP56_06598, gene-CFP56_06924, gene-CFP56_07001, gene-CFP56_07080, gene-CFP56_07272, gene-CFP56_07337, gene-CFP56_08481, gene-CFP56_08951, gene-CFP56_10673, gene-CFP56_10755, gene-CFP56_10864, gene-CFP56_10865, gene-CFP56_10867, gene-CFP56_12559, gene-CFP56_12560, gene-CFP56_12574, gene-CFP56_12603, gene-CFP56_12640, gene-CFP56_12646, gene-CFP56_13576, gene-CFP56_13584, gene-CFP56_13585, gene-CFP56_13586, gene-CFP56_13587, gene-CFP56_14013, gene-CFP56_14050, gene-CFP56_14545, gene-CFP56_14747, gene-CFP56_14968, gene-CFP56_14997, gene-CFP56_15434, gene-CFP56_15595, gene-CFP56_15899, gene-CFP56_16055, gene-CFP56_16059, gene-CFP56_16086, gene-CFP56_16344, gene-CFP56_17195, gene-CFP56_17963, gene-CFP56_18657, gene-CFP56_18665, gene-CFP56_18666, gene-CFP56_18742, gene-CFP56_18792, gene-CFP56_18827, gene-CFP56_18830, gene-CFP56_19155, gene-CFP56_19724, gene-CFP56_19768, gene-CFP56_20063, gene-CFP56_20099, gene-CFP56_22070, gene-CFP56_22073, gene-CFP56_22585, gene-CFP56_22687, gene-CFP56_22903, gene-CFP56_22905, gene-CFP56_22906, gene-CFP56_23032, gene-CFP56_23038, gene-CFP56_23148, gene-CFP56_23162, gene-CFP56_23493, gene-CFP56_25537, gene-CFP56_26332, gene-CFP56_26428, gene-CFP56_26440, gene-CFP56_27155, gene-CFP56_27256, gene-CFP56_27561, gene-CFP56_27648, gene-CFP56_27688, gene-CFP56_28005, gene-CFP56_28158, gene-CFP56_28998, gene-CFP56_28999, gene-CFP56_29000, gene-CFP56_29001, gene-CFP56_29029, gene-CFP56_29163, gene-CFP56_29441, gene-CFP56_29624, gene-CFP56_30272, gene-CFP56_30544, gene-CFP56_31174, gene-CFP56_31316, gene-CFP56_31871, gene-CFP56_31973, gene-CFP56_32063, gene-CFP56_33014, gene-CFP56_33186, gene-CFP56_34021, gene-CFP56_34023, gene-CFP56_34091, gene-CFP56_34389, gene-CFP56_34475, gene-CFP56_35052, gene-CFP56_35110, gene-CFP56_35111, gene-CFP56_35214, gene-CFP56_35226, gene-CFP56_35768, gene-CFP56_35951, gene-CFP56_35953, gene-CFP56_36130, gene-CFP56_36498, gene-CFP56_36614, gene-CFP56_36823, gene-CFP56_36828, gene-CFP56_36929, gene-CFP56_37443, gene-CFP56_37541, gene-CFP56_37867, gene-CFP56_38113, gene-CFP56_38386, gene-CFP56_38572, gene-CFP56_39175, gene-CFP56_39764, gene-CFP56_39770, gene-CFP56_39893, gene-CFP56_39902, gene-CFP56_39905, gene-CFP56_40195, gene-CFP56_40354, gene-CFP56_40373, gene-CFP56_40696, gene-CFP56_41856, gene-CFP56_41857, gene-CFP56_42956, gene-CFP56_43101, gene-CFP56_43169, gene-CFP56_43203, gene-CFP56_43380, gene-CFP56_43381, gene-CFP56_44512, gene-CFP56_44796, gene-CFP56_44833, gene-CFP56_44950, gene-CFP56_44997, gene-CFP56_45498, gene-CFP56_45566, gene-CFP56_45645, gene-CFP56_45930, gene-CFP56_46149, gene-CFP56_46233, gene-CFP56_46276, gene-CFP56_46367, gene-CFP56_47008, gene-CFP56_47791, gene-CFP56_47829, gene-CFP56_47981, gene-CFP56_48171, gene-CFP56_48237, gene-CFP56_48416, gene-CFP56_48663, gene-CFP56_48972, gene-CFP56_49017, gene-CFP56_49216, gene-CFP56_49403, gene-CFP56_49770, gene-CFP56_50568, gene-CFP56_50641, gene-CFP56_51357, gene-CFP56_51373, gene-CFP56_52683, gene-CFP56_52690, gene-CFP56_52945, gene-CFP56_53071, gene-CFP56_54808, gene-CFP56_55202, gene-CFP56_55225, gene-CFP56_55447, gene-CFP56_55558, gene-CFP56_55574, gene-CFP56_55716, gene-CFP56_55746, gene-CFP56_55748, gene-CFP56_55749, gene-CFP56_55754, gene-CFP56_56251, gene-CFP56_56368, gene-CFP56_56392, gene-CFP56_57814, gene-CFP56_58077, gene-CFP56_58263, gene-CFP56_58354, gene-CFP56_58378, gene-CFP56_58677, gene-CFP56_59041, gene-CFP56_59271, gene-CFP56_59736, gene-CFP56_59953, gene-CFP56_60072, gene-CFP56_61001, gene-CFP56_61329, gene-CFP56_61678, gene-CFP56_61722, gene-CFP56_61831, gene-CFP56_62289, gene-CFP56_62292, gene-CFP56_62423, gene-CFP56_62569, gene-CFP56_62581, gene-CFP56_62584, gene-CFP56_62973, gene-CFP56_63858, gene-CFP56_64366, gene-CFP56_64367, gene-CFP56_64533, gene-CFP56_64534, gene-CFP56_65105, gene-CFP56_65667, gene-CFP56_66038, gene-CFP56_66225, gene-CFP56_68008, gene-CFP56_68839, gene-CFP56_69603, gene-CFP56_69828, gene-CFP56_70167, gene-CFP56_70714, gene-CFP56_71312, gene-CFP56_71624, gene-CFP56_71993, gene-CFP56_72861, gene-CFP56_73063, gene-CFP56_73476, gene-CFP56_73697, gene-CFP56_73738, gene-CFP56_74053, gene-CFP56_74716, gene-CFP56_75392, gene-CFP56_75838, gene-CFP56_76924, gene-CFP56_77590